Organism: Ectothiorhodospira mobilis. Proteins placed by automatic annotation (unreviewed entries).

Member: cysteine desulfurase (EC 2.8.1.7). Genes: iscS (SAMN05421721_1048, A0A1I4QBK5)
  (sulfur carrier)-H + L-cysteine = (sulfur carrier)-SH + L-alanine [RHEA:43892]

Pathway: iron-sulfur cluster biosynthesis (cofactor biosynthesis) in Ectothiorhodospira mobilis.
